Transport, periplasmatic in Fusobacterium necrophorum subsp funduliforme Fnf 1007 (part 2 of 2)
Subsystem of AGORA2 Fusobacterium necrophorum subsp funduliforme Fnf 1007, a genome-scale metabolic model of Fusobacterium necrophorum subsp funduliforme Fnf 1007, version 2.01. It holds 290 reactions.

reaction | equation | compartment | EC | gene rule | PMID
GLYMETabcpp: Glycyl-L-methionine transport via ABC system, periplasmatic | ATP [cytosol] + Glycyl-L-methionine [periplasm] + H2O [cytosol] -> ADP [cytosol] + Glycyl-L-methionine [cytosol] + H+ [cytosol] + phosphate [cytosol] | several | - | - | -
GLYPHEtex: Glycylphenylalanine diffusion extracellular to periplasm | Glycylphenylalanine [extracellular space] <-> Glycylphenylalanine [periplasm] | several | - | - | -
GLYPHEabcpp: Glycyl-L-phenylalanine transport via ABC system, periplasmatic | ATP [cytosol] + Glycylphenylalanine [periplasm] + H2O [cytosol] -> ADP [cytosol] + Glycylphenylalanine [cytosol] + H+ [cytosol] + phosphate [cytosol] | several | - | - | -
GLYPROtex: Glycylproline diffusion extracellular to periplasm | Glycylproline [extracellular space] <-> Glycylproline [periplasm] | several | - | - | -
GLYPROabcpp: Glycyl-L-proline transport via ABC system, periplasmatic | ATP [cytosol] + Glycylproline [periplasm] + H2O [cytosol] -> ADP [cytosol] + Glycylproline [cytosol] + H+ [cytosol] + phosphate [cytosol] | several | - | - | -
GLYTYRtex: Glycyl-L-tyrosine diffusion extracellular to periplasm | Glycyl-L-tyrosine [extracellular space] <-> Glycyl-L-tyrosine [periplasm] | several | - | - | -
GLYTYRabcpp: Glycyl-L-tyrosine transport via ABC system, periplasmatic | ATP [cytosol] + Glycyl-L-tyrosine [periplasm] + H2O [cytosol] -> ADP [cytosol] + Glycyl-L-tyrosine [cytosol] + H+ [cytosol] + phosphate [cytosol] | several | - | - | -
GLYtex: Glycine diffusion extracellular to periplasm | Glycine [extracellular space] <-> Glycine [periplasm] | several | - | - | -
GLYt4rpp: glycine reversible transport via sodium symport, periplasmatic | Glycine [periplasm] + Sodium [periplasm] <-> Glycine [cytosol] + Sodium [cytosol] | several | - | - | -
H2Otex: Water diffusion extracellular to periplasm | H2O [extracellular space] <-> H2O [periplasm] | several | - | - | -
H2Otpp: H2O Transport via Diffusion, periplasmatic | H2O [periplasm] <-> H2O [cytosol] | several | - | - | -
H2Stex: Hydrogen sulfide diffusion extracellular to periplasm | Hydrogen sulfide [extracellular space] <-> Hydrogen sulfide [periplasm] | several | - | - | -
H2Stpp: h2s transport (diffusion), periplasmatic | Hydrogen sulfide [periplasm] <-> Hydrogen sulfide [cytosol] | several | - | - | -
HG2abcpp: Mercury (Hg+2) ABC transporter, periplasmatic | ATP [cytosol] + H2O [cytosol] + Hg2+ [cytosol] -> ADP [cytosol] + H+ [cytosol] + Hg2+ [periplasm] + phosphate [cytosol] | several | - | - | -
HG2tex: Hg2+ diffusion extracellular to periplasm | Hg2+ [extracellular space] <-> Hg2+ [periplasm] | several | - | - | -
HIS_Ltex: L-histidine diffusion extracellular to periplasm | L-histidine [extracellular space] <-> L-histidine [periplasm] | several | - | - | -
HISt2rpp: L-histidine reversible transport via proton symport, periplasmatic | H+ [periplasm] + L-histidine [periplasm] <-> H+ [cytosol] + L-histidine [cytosol] | several | - | - | -
HXANtex: Hypoxanthine diffusion extracellular to periplasm | Hypoxanthine [extracellular space] <-> Hypoxanthine [periplasm] | several | - | - | -
HYXNtpp: Hypoxanthine Transport, periplasmatic | Hypoxanthine [periplasm] <-> Hypoxanthine [cytosol] | several | - | - | -
Htex: proton diffusion extracellular to periplasm | H+ [extracellular space] <-> H+ [periplasm] | several | - | - | -
ILE_Ltex: L-isoleucine diffusion extracellular to periplasm | L-isoleucine [extracellular space] <-> L-isoleucine [periplasm] | several | - | - | -
ILEabcpp: L-isoleucine transport via ABC system, periplasmatic | ATP [cytosol] + H2O [cytosol] + L-isoleucine [periplasm] -> ADP [cytosol] + H+ [cytosol] + L-isoleucine [cytosol] + phosphate [cytosol] | several | - | - | -
ILEt2rpp: L-isoleucine reversible transport via proton symport, periplasmatic | H+ [periplasm] + L-isoleucine [periplasm] <-> H+ [cytosol] + L-isoleucine [cytosol] | several | - | - | -
ILEt4pp: Transport of L-Isoleucine  via Sodium Symport, periplasmatic | L-isoleucine [periplasm] + Sodium [periplasm] -> L-isoleucine [cytosol] + Sodium [cytosol] | several | - | - | -
INDOLEtex: Indole diffusion extracellular to periplasm | Indole [extracellular space] <-> Indole [periplasm] | several | - | - | -
INDOLEt2rpp: Indole transport via proton symport, reversible, periplasmatic | H+ [periplasm] + Indole [periplasm] <-> H+ [cytosol] + Indole [cytosol] | several | - | - | -
Ktex: potassium diffusion extracellular to periplasm | potassium [extracellular space] <-> potassium [periplasm] | several | - | - | -
Kt1rpp: potassium transport via uniport reversible (facilitated diffusion), periplasmatic | potassium [periplasm] <-> potassium [cytosol] | several | - | - | -
Kt3pp: potassium proton antiporter irreversible, periplasmatic | H+ [periplasm] + potassium [cytosol] -> H+ [cytosol] + potassium [periplasm] | several | - | - | -
LAC_Dtex: D-lactate diffusion extracellular to periplasm | D-lactate [extracellular space] <-> D-lactate [periplasm] | several | - | - | -
D_LACt2pp: D-Lactate Transport via Proton Symport, periplasmatic | H+ [periplasm] + D-lactate [periplasm] <-> H+ [cytosol] + D-lactate [cytosol] | several | - | - | -
LAC_Ltex: L-lactate diffusion extracellular to periplasm | L-lactate [extracellular space] <-> L-lactate [periplasm] | several | - | - | -
L_LACt2rpp: L-Lactate Reversible Transport via Proton Symport, periplasmatic | H+ [periplasm] + L-lactate [periplasm] <-> H+ [cytosol] + L-lactate [cytosol] | several | - | - | -
LEU_Ltex: L-leucine diffusion extracellular to periplasm | L-leucine [extracellular space] <-> L-leucine [periplasm] | several | - | - | -
LEUabcpp: L-leucine transport via ABC system, periplasmatic | ATP [cytosol] + H2O [cytosol] + L-leucine [periplasm] -> ADP [cytosol] + H+ [cytosol] + L-leucine [cytosol] + phosphate [cytosol] | several | - | - | -
LEUt2rpp: L-leucine reversible transport via proton symport, periplasmatic | H+ [periplasm] + L-leucine [periplasm] <-> H+ [cytosol] + L-leucine [cytosol] | several | - | - | -
LEUt4pp: Transport of L-Leucine via Sodium Symport, periplasmatic | L-leucine [periplasm] + Sodium [periplasm] -> L-leucine [cytosol] + Sodium [cytosol] | several | - | - | -
LYS_Ltex: L-lysine diffusion extracellular to periplasm | L-lysine [extracellular space] <-> L-lysine [periplasm] | several | - | - | -
LYSt2rpp: L-lysine reversible transport via proton symport, periplasmatic | H+ [periplasm] + L-lysine [periplasm] <-> H+ [cytosol] + L-lysine [cytosol] | several | - | - | -
LYSt3pp: L-lysine transport out via proton antiport (cytoplasm to extracellular), periplasmatic | H+ [periplasm] + L-lysine [cytosol] -> H+ [cytosol] + L-lysine [periplasm] | several | - | - | -
M01989tex: Glycodeoxycholic Acid diffusion extracellular to periplasm | Glycodeoxycholic Acid [extracellular space] <-> Glycodeoxycholic Acid [periplasm] | several | - | - | -
MALTtex: Maltose diffusion extracellular to periplasm | Maltose [extracellular space] <-> Maltose [periplasm] | several | - | - | -
MALTptspp: maltose transport via PEP:Pyr PTS, periplasmatic | Maltose [periplasm] + Phosphoenolpyruvate [cytosol] -> Maltose 6-phosphate [cytosol] + Pyruvate [cytosol] | several | - | - | -
MANtex: D-Mannose diffusion extracellular to periplasm | D-Mannose [extracellular space] <-> D-Mannose [periplasm] | several | - | - | -
MANptspp: D-mannose transport via PEP:Pyr PTS, periplasmatic | D-Mannose [periplasm] + Phosphoenolpyruvate [cytosol] -> D-Mannose 6-phosphate [cytosol] + Pyruvate [cytosol] | several | - | - | -
MEOHtex: methanol diffusion extracellular to periplasm | methanol [extracellular space] <-> methanol [periplasm] | several | - | - | -
MEOHt2pp: Methanol Diffusion, periplasmatic | methanol [periplasm] <-> methanol [cytosol] | several | - | - | -
METALAtex: L-methionyl-L-alanine diffusion extracellular to periplasm | L-methionyl-L-alanine [extracellular space] <-> L-methionyl-L-alanine [periplasm] | several | - | - | -
METALAabcpp: L-methionyl-L-alanine transport via ABC system, periplasmatic | ATP [cytosol] + H2O [cytosol] + L-methionyl-L-alanine [periplasm] -> ADP [cytosol] + H+ [cytosol] + L-methionyl-L-alanine [cytosol] + phosphate [cytosol] | several | - | - | -
METSOX_R_Ltex: L-methionine-R-sulfoxide diffusion extracellular to periplasm | L-methionine-R-sulfoxide [extracellular space] <-> L-methionine-R-sulfoxide [periplasm] | several | - | - | -
METSOX2abcpp: L-methionine R-oxide transport via ABC system, periplasmatic | ATP [cytosol] + H2O [cytosol] + L-methionine-R-sulfoxide [periplasm] -> ADP [cytosol] + H+ [cytosol] + L-methionine-R-sulfoxide [cytosol] + phosphate [cytosol] | several | - | - | -
METSOX_S_Ltex: L-Methionine Sulfoxide diffusion extracellular to periplasm | L-Methionine Sulfoxide [extracellular space] <-> L-Methionine Sulfoxide [periplasm] | several | - | - | -
METSOX1abcpp: L-methionine S-oxide transport via ABC system, periplasmatic | ATP [cytosol] + H2O [cytosol] + L-Methionine Sulfoxide [periplasm] -> ADP [cytosol] + H+ [cytosol] + L-Methionine Sulfoxide [cytosol] + phosphate [cytosol] | several | - | - | -
MET_Dtex: D-Methionine diffusion extracellular to periplasm | D-Methionine [extracellular space] <-> D-Methionine [periplasm] | several | - | - | -
METDabcpp: D-methionine transport via ABC system, periplasmatic | ATP [cytosol] + H2O [cytosol] + D-Methionine [periplasm] -> ADP [cytosol] + H+ [cytosol] + D-Methionine [cytosol] + phosphate [cytosol] | several | - | - | -
MET_Ltex: L-methionine diffusion extracellular to periplasm | L-methionine [extracellular space] <-> L-methionine [periplasm] | several | - | - | -
METabcpp: L-methionine transport via ABC system, periplasmatic | ATP [cytosol] + H2O [cytosol] + L-methionine [periplasm] -> ADP [cytosol] + H+ [cytosol] + L-methionine [cytosol] + phosphate [cytosol] | several | - | - | -
METt2rpp: L-methionine reversible transport via proton symport, periplasmatic | H+ [periplasm] + L-methionine [periplasm] <-> H+ [cytosol] + L-methionine [cytosol] | several | - | - | -
MG2tex: magnesium diffusion extracellular to periplasm | magnesium [extracellular space] <-> magnesium [periplasm] | several | - | - | -
MG2abcpp: magnesium transport via ABC system, periplasmatic | ATP [cytosol] + H2O [cytosol] + magnesium [periplasm] -> ADP [cytosol] + H+ [cytosol] + magnesium [cytosol] + phosphate [cytosol] | several | - | - | -
MGt5pp: magnesium transport in/out via permease (no H+), periplasmatic | magnesium [cytosol] <-> magnesium [periplasm] | several | - | - | -
MN2tex: Mn2+ diffusion extracellular to periplasm | Mn2+ [extracellular space] <-> Mn2+ [periplasm] | several | - | - | -
MNt2pp: manganese transport in via proton symport, periplasmatic | H+ [periplasm] + Mn2+ [periplasm] -> H+ [cytosol] + Mn2+ [cytosol] | several | - | - | -
MNLtex: D-Mannitol diffusion extracellular to periplasm | D-Mannitol [extracellular space] <-> D-Mannitol [periplasm] | several | - | - | -
MNLptspp: mannitol transport via PEP:Pyr PTS, periplasmatic | D-Mannitol [periplasm] + Phosphoenolpyruvate [cytosol] -> D-Mannitol 1-phosphate [cytosol] + Pyruvate [cytosol] | several | - | - | -
MQN7tex: Menaquinone 7 diffusion extracellular to periplasm | Menaquinone 7 [extracellular space] <-> Menaquinone 7 [periplasm] | several | - | - | -
MK7tepp: Menaquinone secretion (menaquinone 7), periplasmatic | Menaquinone 7 [periplasm] -> Menaquinone 7 [cytosol] | several | - | - | -
NA1tex: Sodium diffusion extracellular to periplasm | Sodium [extracellular space] <-> Sodium [periplasm] | several | - | - | -
NACtex: Nicotinate diffusion extracellular to periplasm | Nicotinate [extracellular space] <-> Nicotinate [periplasm] | several | - | - | -
NACUPpp: Uptake of Nicotinic Acid , periplasmatic | Nicotinate [periplasm] -> Nicotinate [cytosol] | several | - | - | -
NAt3_1pp: Sodium Proton Antiporter (H:Na Is 1:1), periplasmatic | H+ [periplasm] + Sodium [cytosol] <-> H+ [cytosol] + Sodium [periplasm] | several | - | - | -
NCHLPHNCLtex: Nitrosochloramphenicol diffusion extracellular to periplasm | Nitrosochloramphenicol [extracellular space] <-> Nitrosochloramphenicol [periplasm] | several | - | - | -
tNCAPpp: Nitrosochloramphenicol transport, reversible, hypothetical reaction, periplasmatic | Nitrosochloramphenicol [periplasm] <-> Nitrosochloramphenicol [cytosol] | several | - | - | -
NH4tbpp: Transport of Ammonium ion, periplasmatic | Ammonium [periplasm] <-> Ammonium [cytosol] | several | - | - | -
NH4tex: Ammonium diffusion extracellular to periplasm | Ammonium [extracellular space] <-> Ammonium [periplasm] | several | - | - | -
NZPtex: Nitrazepam, Benzalin, Neozepam diffusion extracellular to periplasm | Nitrazepam, Benzalin, Neozepam [extracellular space] <-> Nitrazepam, Benzalin, Neozepam [periplasm] | several | - | - | -
tNZPpp: Nitrazepam transport, reversible, hypothetical reaction, periplasmatic | Nitrazepam, Benzalin, Neozepam [periplasm] <-> Nitrazepam, Benzalin, Neozepam [cytosol] | several | - | - | -
O2t5ipp: O2 transport in via diffusion, periplasmatic | O2 [periplasm] -> O2 [cytosol] | several | - | - | -
O2tex: O2 diffusion extracellular to periplasm | O2 [extracellular space] <-> O2 [periplasm] | several | - | - | -
OCDCAtex: octadecanoate (n-C18:0) diffusion extracellular to periplasm | octadecanoate (n-C18:0) [extracellular space] <-> octadecanoate (n-C18:0) [periplasm] | several | - | - | -
OCDCAt2pp: Octadecanoate transport via proton symport, periplasmatic | H+ [periplasm] + octadecanoate (n-C18:0) [periplasm] -> H+ [cytosol] + octadecanoate (n-C18:0) [cytosol] | several | - | - | -
PBtex: Lead diffusion extracellular to periplasm | Lead [extracellular space] <-> Lead [periplasm] | several | - | - | -
PBtpp: Lead (Pb+2) ABC transporter, periplasmatic | ATP [cytosol] + H2O [cytosol] + Lead [cytosol] -> ADP [cytosol] + H+ [cytosol] + Lead [periplasm] + phosphate [cytosol] | several | - | - | -
PCRESOLtex: p-Cresol diffusion extracellular to periplasm | p-Cresol [extracellular space] <-> p-Cresol [periplasm] | several | - | - | -
PCRESOLt2rpp: p-cresol transport via proton symport, periplasmatic | H+ [periplasm] + p-Cresol [periplasm] <-> H+ [cytosol] + p-Cresol [cytosol] | several | - | - | -
PHEMEtex: Protoheme diffusion extracellular to periplasm | Protoheme [extracellular space] <-> Protoheme [periplasm] | several | - | - | -
HEMEtipp: Heme transport via ABC system, periplasmatic | ATP [cytosol] + H2O [cytosol] + Protoheme [periplasm] -> ADP [cytosol] + H+ [cytosol] + Protoheme [cytosol] + phosphate [cytosol] | several | - | - | -
PIMEtex: Pimelate diffusion extracellular to periplasm | Pimelate [extracellular space] <-> Pimelate [periplasm] | several | - | - | -
PIMEtrpp: pimelate transport via diffusion, reversible, periplasmatic | Pimelate [periplasm] <-> Pimelate [cytosol] | several | - | - | -
PIabcpp: phosphate transport via ABC system, periplasmatic | ATP [cytosol] + H2O [cytosol] + phosphate [periplasm] -> ADP [cytosol] + H+ [cytosol] + 2 phosphate [cytosol] | several | - | - | -
PIt7irpp: PIt7ir, periplasmatic | 3 Sodium [periplasm] + phosphate [periplasm] -> 3 Sodium [cytosol] + phosphate [cytosol] | several | - | - | -
PItex: hydrogenphosphate diffusion extracellular to periplasm | phosphate [extracellular space] <-> phosphate [periplasm] | several | - | - | -
PNTO_Rtex: (R)-Pantothenate diffusion extracellular to periplasm | (R)-Pantothenate [extracellular space] <-> (R)-Pantothenate [periplasm] | several | - | - | -
PNTOt4pp: Pantothenate sodium symporter, periplasmatic | Sodium [periplasm] + (R)-Pantothenate [periplasm] -> Sodium [cytosol] + (R)-Pantothenate [cytosol] | several | - | - | -
PPAt2rpp: Propionate transport via proton symport reversible, periplasmatic | H+ [cytosol] + Propionate [cytosol] <-> H+ [periplasm] + Propionate [periplasm] | several | - | - | -
PPAtex: propionate diffusion extracellular to periplasm | Propionate [extracellular space] <-> Propionate [periplasm] | several | - | - | -
PRO_Ltex: L-proline diffusion extracellular to periplasm | L-proline [extracellular space] <-> L-proline [periplasm] | several | - | - | -
PROabcpp: L-proline transport via ABC system, periplasmatic | ATP [cytosol] + H2O [cytosol] + L-proline [periplasm] -> ADP [cytosol] + H+ [cytosol] + phosphate [cytosol] + L-proline [cytosol] | several | - | - | -
PROt4rpp: proline transporter, periplasmatic | Sodium [periplasm] + L-proline [periplasm] <-> Sodium [cytosol] + L-proline [cytosol] | several | - | - | -
PTRCtex: Putrescine diffusion extracellular to periplasm | Putrescine [extracellular space] <-> Putrescine [periplasm] | several | - | - | -
PTRCabcpp: Putrescine-ABC transport, periplasmatic | ATP [cytosol] + H2O [cytosol] + Putrescine [periplasm] -> ADP [cytosol] + H+ [cytosol] + phosphate [cytosol] + Putrescine [cytosol] | several | 3.6.3.31 | - | -
PYRtex: pyruvate diffusion extracellular to periplasm | Pyruvate [extracellular space] <-> Pyruvate [periplasm] | several | - | - | -
RIBFLVtex: Riboflavin diffusion extracellular to periplasm | Riboflavin [extracellular space] <-> Riboflavin [periplasm] | several | - | - | -
RIBFLVt4pp: Riboflavin transport in via sodium symport reversible, periplasmatic | Sodium [periplasm] + Riboflavin [periplasm] <-> Sodium [cytosol] + Riboflavin [cytosol] | several | - | - | -
RIB_Dtex: D-ribose diffusion extracellular to periplasm | D-ribose [extracellular space] <-> D-ribose [periplasm] | several | - | - | -
RIBabcpp: D-ribose transport via ABC system, periplasmatic | ATP [cytosol] + H2O [cytosol] + D-ribose [periplasm] -> ADP [cytosol] + H+ [cytosol] + phosphate [cytosol] + D-ribose [cytosol] | several | 3.6.3.17 | - | -
RIBABCtepp: D-ribose transport out via ABC system, periplasmatic | ATP [cytosol] + H2O [cytosol] + D-ribose [cytosol] -> ADP [cytosol] + H+ [cytosol] + phosphate [cytosol] + D-ribose [periplasm] | several | - | - | -
SALCNtex: Salicin diffusion extracellular to periplasm | Salicin [extracellular space] <-> Salicin [periplasm] | several | - | - | -
SALCptspp: salicin transport via PEP:Pyr PTS, periplasmatic | Phosphoenolpyruvate [cytosol] + Salicin [periplasm] -> Pyruvate [cytosol] + Salicin 6-phosphate [cytosol] | several | - | - | -
SBT_Dtex: D-glucitol diffusion extracellular to periplasm | D-glucitol [extracellular space] <-> D-glucitol [periplasm] | several | - | - | -
SBTptspp: D sorbitol transport via PEPPyr PTS, periplasmatic | Phosphoenolpyruvate [cytosol] + D-glucitol [periplasm] -> Pyruvate [cytosol] + D-Sorbitol 6-phosphate [cytosol] | several | - | - | -
SER_Ltex: L-serine diffusion extracellular to periplasm | L-serine [extracellular space] <-> L-serine [periplasm] | several | - | - | -
SERt2rpp: L-serine reversible transport via proton symport, periplasmatic | H+ [periplasm] + L-serine [periplasm] <-> H+ [cytosol] + L-serine [cytosol] | several | - | - | -
SHEMEtex: Siroheme diffusion extracellular to periplasm | Siroheme [extracellular space] <-> Siroheme [periplasm] | several | - | - | -
SHEMEabcpp: Siroheme transport via ABC system, periplasmatic | ATP [cytosol] + H2O [cytosol] + Siroheme [periplasm] -> ADP [cytosol] + H+ [cytosol] + phosphate [cytosol] + Siroheme [cytosol] | several | - | - | -
SO4tex: sulfate diffusion extracellular to periplasm | sulfate [extracellular space] <-> sulfate [periplasm] | several | - | - | -
SO4t2pp: sulfate transport in via proton symport, periplasmatic | H+ [periplasm] + sulfate [periplasm] <-> H+ [cytosol] + sulfate [cytosol] | several | - | - | -
SPMDtex: Spermidine diffusion extracellular to periplasm | Spermidine [extracellular space] <-> Spermidine [periplasm] | several | - | - | -
SPMDabcpp: spermidine transport via ABC system, periplasmatic | ATP [cytosol] + H2O [cytosol] + Spermidine [periplasm] -> ADP [cytosol] + H+ [cytosol] + phosphate [cytosol] + Spermidine [cytosol] | several | 3.6.3.31 | - | -
SUCCtex: Succinate diffusion extracellular to periplasm | Succinate [extracellular space] <-> Succinate [periplasm] | several | - | - | -
SUCCt2rpp: succinate transport via proton symport, periplasmatic | H+ [periplasm] + Succinate [periplasm] <-> H+ [cytosol] + Succinate [cytosol] | several | - | - | -
SUCRtex: Sucrose diffusion extracellular to periplasm | Sucrose [extracellular space] <-> Sucrose [periplasm] | several | - | - | -
SUCptspp: sucrose transport via PEP:Pyr PTS, periplasmatic | Phosphoenolpyruvate [cytosol] + Sucrose [periplasm] -> Pyruvate [cytosol] + Sucrose 6-phosphate [cytosol] | several | - | - | -
TAURtex: Taurine diffusion extracellular to periplasm | Taurine [extracellular space] <-> Taurine [periplasm] | several | - | - | -
TCHOLAtex: Taurocholate diffusion extracellular to periplasm | taurocholate [extracellular space] <-> taurocholate [periplasm] | several | - | - | -
TDCHOLAtex: taurochenodeoxycholate diffusion extracellular to periplasm | taurochenodeoxycholate [extracellular space] <-> taurochenodeoxycholate [periplasm] | several | - | - | -
TDECHOLAtex: Taurodeoxycholic acid diffusion extracellular to periplasm | Taurodeoxycholic acid [extracellular space] <-> Taurodeoxycholic acid [periplasm] | several | - | - | -
THMtex: Thiamin diffusion extracellular to periplasm | Thiamin [extracellular space] <-> Thiamin [periplasm] | several | - | - | -
THMabcpp: thiamine transport via ABC system, periplasmatic | ATP [cytosol] + H2O [cytosol] + Thiamin [periplasm] -> ADP [cytosol] + H+ [cytosol] + phosphate [cytosol] + Thiamin [cytosol] | several | - | - | -
THMt3pp: Thiamine Transport in via Proton Antiport, periplasmatic | H+ [cytosol] + Thiamin [periplasm] <-> H+ [periplasm] + Thiamin [cytosol] | several | - | - | -
THR_Ltex: L-threonine diffusion extracellular to periplasm | L-threonine [extracellular space] <-> L-threonine [periplasm] | several | - | - | -
THRt2rpp: L-threonine reversible transport via proton symport, periplasmatic | H+ [periplasm] + L-threonine [periplasm] <-> H+ [cytosol] + L-threonine [cytosol] | several | - | - | -
TREtex: Trehalose diffusion extracellular to periplasm | Trehalose [extracellular space] <-> Trehalose [periplasm] | several | - | - | -
TREptspp: trehalose transport via PEP:Pyr PTS, periplasmatic | Phosphoenolpyruvate [cytosol] + Trehalose [periplasm] -> Pyruvate [cytosol] + alpha,alpha-Trehalose 6-phosphate [cytosol] | several | 2.7.1.69 | - | -
TRP_Ltex: L-tryptophan diffusion extracellular to periplasm | L-tryptophan [extracellular space] <-> L-tryptophan [periplasm] | several | - | - | -
TRPt2rpp: L-tryptophan reversible transport via proton symport, periplasmatic | H+ [periplasm] + L-tryptophan [periplasm] <-> H+ [cytosol] + L-tryptophan [cytosol] | several | - | - | -
TTDCAtex: tetradecanoate (n-C14:0) diffusion extracellular to periplasm | tetradecanoate (n-C14:0) [extracellular space] <-> tetradecanoate (n-C14:0) [periplasm] | several | - | - | -
TTDCAt2pp: Tetradecanoate transport via proton symport, periplasmatic | H+ [periplasm] + tetradecanoate (n-C14:0) [periplasm] -> H+ [cytosol] + tetradecanoate (n-C14:0) [cytosol] | several | - | - | -
TYR_Ltex: L-tyrosine diffusion extracellular to periplasm | L-tyrosine [extracellular space] <-> L-tyrosine [periplasm] | several | - | - | -
TYRt2rpp: L-tyrosine reversible transport via proton symport, periplasmatic | H+ [periplasm] + L-tyrosine [periplasm] <-> H+ [cytosol] + L-tyrosine [cytosol] | several | - | - | -
URAtex: uracil diffusion extracellular to periplasm | uracil [extracellular space] <-> uracil [periplasm] | several | - | - | -
URAt2rpp: uracil transport in via proton symport reversible, periplasmatic | H+ [periplasm] + uracil [periplasm] <-> H+ [cytosol] + uracil [cytosol] | several | - | - | -
VAL_Ltex: L-valine diffusion extracellular to periplasm | L-valine [extracellular space] <-> L-valine [periplasm] | several | - | - | -
VALabcpp: L-valine transport via ABC system, periplasmatic | ATP [cytosol] + H2O [cytosol] + L-valine [periplasm] -> ADP [cytosol] + H+ [cytosol] + phosphate [cytosol] + L-valine [cytosol] | several | - | - | -
VALt2rpp: L-valine reversible transport via proton symport, periplasmatic | H+ [periplasm] + L-valine [periplasm] <-> H+ [cytosol] + L-valine [cytosol] | several | - | - | -
VALt4pp: L-Valine Transport in via Sodium Symport, periplasmatic | Sodium [periplasm] + L-valine [periplasm] -> Sodium [cytosol] + L-valine [cytosol] | several | - | - | -
ZN2tex: Zinc diffusion extracellular to periplasm | Zinc [extracellular space] <-> Zinc [periplasm] | several | - | - | -
ZNabcpp: zinc transport via ABC system, periplasmatic | ATP [cytosol] + H2O [cytosol] + Zinc [periplasm] -> ADP [cytosol] + H+ [cytosol] + phosphate [cytosol] + Zinc [cytosol] | several | 3.6.3.5 | - | -